MapMan bin: Protein modification > phosphorylation > TKL protein kinase superfamily > LRR-X protein kinase families > protein kinase (LRR-Xc)
Species: Davidia involucrata
Database: MapMan bin assignment (PLAZA 5.0)
Identifier: 18.4.1.10.3
Parent bin: Protein modification > phosphorylation > TKL protein kinase superfamily > LRR-X protein kinase families

Genes assigned to this bin (2):
- Dinv18059
- Dinv08018
